Organism: Gillisia limnaea DSM 15749. Proteins placed by automatic annotation (unreviewed entries).

Sub-pathway: L-glutamate 5-semialdehyde from L-glutamate
Step 1 of 2: glutamate 5-kinase (EC 2.7.2.11). Genes: proB (Gilli_0348, H2BRH7)
  L-glutamate + ATP = L-glutamyl 5-phosphate + ADP [RHEA:14877]
Step 2 of 2: glutamate-5-semialdehyde dehydrogenase (EC 1.2.1.41). Genes: proA (Gilli_0349, H2BRH8)
  L-glutamate 5-semialdehyde + phosphate + NADP(+) = L-glutamyl 5-phosphate + NADPH + H(+) [RHEA:19541]

Sub-pathway: L-proline from L-glutamate 5-semialdehyde
Step 1 of 1: pyrroline-5-carboxylate reductase (EC 1.5.1.2). Genes: proC (Gilli_0347, H2BRH6)
  L-proline + NAD(+) = (S)-1-pyrroline-5-carboxylate + NADH + 2 H(+) [RHEA:14105]
  L-proline + NADP(+) = (S)-1-pyrroline-5-carboxylate + NADPH + 2 H(+) [RHEA:14109]
Step 1 of 1: pyrroline-5-carboxylate reductase (EC 1.5.1.2). Genes: proC (Gilli_0601, H2BZX1)
  L-proline + NADP(+) = (S)-1-pyrroline-5-carboxylate + NADPH + 2 H(+) [RHEA:14109]
  L-proline + NAD(+) = (S)-1-pyrroline-5-carboxylate + NADH + 2 H(+) [RHEA:14105]

Not placed at a step:
Other members. Genes: Gilli_3353 (H2BV64)

Pathway: L-proline biosynthesis (amino-acid biosynthesis) in Gillisia limnaea DSM 15749.
